D-Amino acid metabolism - Cyprinodon tularosa (White Sands pupfish)
KEGG pathway ctul00470
Organism: Cyprinodon tularosa (White Sands pupfish) (Eukaryotes > Animals > Fishes > other Teleostei)
The steps and any description are KEGG's general ones. This genome's genes are matched to them by orthology.
Class: Metabolism > Metabolism of other amino acids

## Reactions
- cis-4-Hydroxy-D-proline => 1-Pyrroline-4-hydroxy-2-carboxylate. cis-4-Hydroxy-D-proline + Oxygen <=> 1-Pyrroline-4-hydroxy-2-carboxylate + Hydrogen peroxide (R04221, EC 1.4.3.3). Catalysed by D-amino-acid oxidase: 119790106.
- D-Ornithine => 5-Amino-2-oxopentanoic acid. D-Ornithine + H2O + Oxygen <=> 5-Amino-2-oxopentanoic acid + Ammonia + Hydrogen peroxide (R02457, EC 1.4.3.3). Catalysed by D-amino-acid oxidase: 119790106.
- D-Arginine => 5-Guanidino-2-oxopentanoate. D-Arginine + H2O + Oxygen <=> 5-Guanidino-2-oxopentanoate + Ammonia + Hydrogen peroxide (R02923, EC 1.4.3.3). Catalysed by D-amino-acid oxidase: 119790106.
- D-Aspartate => Oxaloacetate. D-Aspartate + H2O + Oxygen <=> Oxaloacetate + Ammonia + Hydrogen peroxide (R00359, EC 1.4.3.1). Catalysed by D-aspartate oxidase: ddo (119792777).
- D-Glutamine => D-Glutamate. D-Glutamine + H2O <=> D-Glutamate + Ammonia (R01579, EC 3.5.1.2). Catalysed by glutaminase: glsb (119795843), gls2b (119797579), 119791443, 119799170.
- D-Glutamate => 5-Oxo-D-proline. D-Glutamate <=> 5-Oxo-D-proline + H2O (R01583, EC 4.2.1.48). Catalysed by D-glutamate cyclase: dglucy (119785374).
- D-Proline => 1-Pyrroline-2-carboxylate. D-Proline + Oxygen <=> 1-Pyrroline-2-carboxylate + Hydrogen peroxide (R02894, EC 1.4.3.3). Catalysed by D-amino-acid oxidase: 119790106.

## Compounds on the reference map, across all species
Pyruvate; L-Glutamate; 2-Oxoglutarate; Oxaloacetate; Glycine; L-Alanine; L-Lysine; L-Aspartate; L-Arginine; L-Glutamine; L-Serine; L-Methionine; L-Ornithine; L-Phenylalanine; Acetaldehyde; L-Cysteine; D-Alanine; Putrescine; L-Histidine; L-Proline; Phenylpyruvate; L-Threonine; D-Glutamate; D-Aspartate; 5-Aminopentanoate; 2,5-Dioxopentanoate; D-Ornithine; N-Acetyl-L-glutamate; LL-2,6-Diaminoheptanedioate; meso-2,6-Diaminoheptanedioate; UDP-N-acetylmuramoyl-L-alanyl-D-glutamate; D-Lysine; D-Serine; D-Proline; D-Arginine; D-Cysteine; D-Glutamine; D-Threonine; D-Methionine; D-Alanyl-D-alanine; 5-Amino-2-oxopentanoic acid; Hydroxyproline; 4-Methylthio-2-oxobutanoic acid; Bacitracin; Cadaverine; D-Lombricine; 5-Oxo-D-proline; D-Phenylalanine; N-Phospho-D-lombricine; 6-Amino-2-oxohexanoate; 2-Amino-4-oxopentanoic acid; cis-4-Hydroxy-D-proline; 1-Pyrroline-2-carboxylate; 5-Guanidino-2-oxopentanoate; 5-D-Glutamyl-D-glutamyl-peptide; (2R,4S)-2,4-Diaminopentanoate; O-D-Alanyl-poly(ribitol phosphate); 1-Pyrroline-4-hydroxy-2-carboxylate; D-Alanyl-alanyl-poly(glycerolphosphate); (2R,5S)-2,5-Diaminohexanoate; N-Acetyl-D-phenylalanine; 2-Amino-5-oxohexanoate; Linatine; 2-Oxo-4-hydroxy-5-aminovalerate; Pyrrole-2-carboxylate; D-Histidine; Staphylopine; (2S)-2-Amino-4-{[(1R)-1-carboxy-2-(1H-imidazol-4-yl)ethyl]amino}butanoate; N-Acetyl-D-glutamate

## Related pathways
- Glycolysis / Gluconeogenesis; Citrate cycle (TCA cycle); Alanine, aspartate and glutamate metabolism; Glycine, serine and threonine metabolism; Cysteine and methionine metabolism; Lysine degradation; Arginine and proline metabolism; Histidine metabolism; Phenylalanine metabolism; Pyruvate metabolism
